beta-Lactam resistance - Lacunisphaera limnophila
KEGG pathway obg01501
Organism: Lacunisphaera limnophila (Prokaryotes > Bacteria > Verrucomicrobiota > Lacunisphaera)
The steps and any description are KEGG's general ones. This genome's genes are matched to them by orthology.
Class: Human Diseases > Drug resistance: antimicrobial

Interactions and regulation (reference wiring, genes placed by orthology):
Verru16b_00234 [bla2]/Verru16b_01594 [bla2] inhibits beta-Lactam antibiotics.
beta-Lactam antibiotics inhibits spoVD_2, spoVD_1 and the complex of bepE_1 group (bepE_1, ttgB, bepE_2, bepE_3) + czcB_2 group (czcB_2, mdtA_1, mdtA_4, mdtA_5, mexA) + tolC/Verru16b_02320 [tolC].
beta-Lactam antibiotics indirectly activates Verru16b_01153 [ampG]/Verru16b_01166 [ampG] and oppA_1 group (oppA_1, oppA_2, mppA, dppE, oppB, oppC, gsiA).

Genes:
Verru16b_01153: muropeptide transporter [K08218]
Verru16b_01166: muropeptide transporter [K08218]
oppA_1 (Verru16b_01879): Periplasmic oligopeptide-binding protein precursor [K15580]
oppA_2 (Verru16b_01959): Periplasmic oligopeptide-binding protein precursor [K15580]
mppA (Verru16b_01961): Periplasmic murein peptide-binding protein precursor [K15580]
dppE (Verru16b_00843): Dipeptide-binding protein DppE precursor [K15580]
oppB (Verru16b_01958): Oligopeptide transport system permease protein OppB [K15581]
oppC (Verru16b_01957): Oligopeptide transport system permease protein OppC [K15582]
gsiA (Verru16b_02469): Glutathione import ATP-binding protein GsiA [K10823, K15583]
czcB_2 (Verru16b_02664): Cobalt-zinc-cadmium resistance protein CzcB [K03585]
mdtA_1 (Verru16b_00734): Multidrug resistance protein MdtA precursor [K03585]
mdtA_4 (Verru16b_02808): Multidrug resistance protein MdtA precursor [K03585]
mdtA_5 (Verru16b_03325): Multidrug resistance protein MdtA precursor [K03585]
mexA (Verru16b_01206): Multidrug resistance protein MexA precursor [K03585]
bepE_1 (Verru16b_02665): Efflux pump membrane transporter BepE [K18138]
ttgB (Verru16b_00735): putative efflux pump membrane transporter TtgB [K18138]
bepE_2 (Verru16b_02807): Efflux pump membrane transporter BepE [K18138]
bepE_3 (Verru16b_03324): Efflux pump membrane transporter BepE [K18138]
tolC (Verru16b_03323): Outer membrane protein TolC precursor [K12340]
Verru16b_02320: outer membrane channel protein [K12340]
spoVD_2 (Verru16b_03568): Stage V sporulation protein D [K05515; EC 3.4.16.4]
spoVD_1 (Verru16b_03523): Stage V sporulation protein D [K03587; EC 3.4.16.4]
Verru16b_00234: Beta-lactamase 2 precursor [K17837; EC 3.5.2.6]
Verru16b_01594: Metallo-beta-lactamase L1 precursor [K17837; EC 3.5.2.6]
